Fatty acid beta-oxidation in Cohnella thailandensis

Class: Lipid metabolism. Proteins placed by automatic annotation (unreviewed entries).

Member: 3-hydroxyacyl-CoA dehydrogenase (EC 1.1.1.35). Genes: H7B67_27345 (A0A841T4D5)
  a (3S)-3-hydroxyacyl-CoA + NAD(+) = a 3-oxoacyl-CoA + NADH + H(+) [RHEA:22432]
